Basal transcription factors - Momordica charantia (bitter melon)
KEGG pathway mcha03022
Organism: Momordica charantia (bitter melon) (Eukaryotes > Plants > Eudicots > Cucumber family)
Projected from a reference pathway through KEGG orthologs, so not all of it need apply to this organism.
Class: Genetic Information Processing > Transcription

[Genes]
* 111017070: transcription initiation factor IIA subunit 1-like [K03122]
* 111006284: transcription initiation factor IIA subunit 2 [K03123]
* PBRP (111005255): plant-specific TFIIB-related protein 1 [K03124]
* TFIIB (111019998): transcription initiation factor IIB-2 [K03124]
* 111016510: TATA-box-binding protein [K03120]
* HAF01 (111022226): transcription initiation factor TFIID subunit 1 [K03125; EC 2.3.1.48, 2.7.11.1]
* TAF2 (111008817): transcription initiation factor TFIID subunit 2 [K03128]
* 111006768: transcription initiation factor TFIID subunit 7 [K03132]
* 111006314: transcription initiation factor TFIID subunit 8-like [K14649]
* TAF8 (111013675): transcription initiation factor TFIID subunit 8 [K14649]
* 111014296: transcription initiation factor TFIID subunit 8-like [K14649]
* TAFII15 (111005104): transcription initiation factor TFIID subunit 10 [K03134]
* TAF5 (111006059): transcription initiation factor TFIID subunit 5 [K03130]
* TAF4 (111020828): transcription initiation factor TFIID subunit 4b [K03129]
* TAF12 (111005721): transcription initiation factor TFIID subunit 12 [K03126]
* EER4 (111017011): transcription initiation factor TFIID subunit 12b [K03126]
* TAFII59 (111007529): transcription initiation factor TFIID subunit 6 [K03131]
* TAFII21 (111014303): transcription initiation factor TFIID subunit 9 [K03133]
* 111020384: transcription initiation factor TFIID subunit 11 [K03135]
* TAF13 (111014188): transcription initiation factor TFIID subunit 13 [K03127]
* 111007077: general transcription factor IIE subunit 1 [K03136]
* 111008395: general transcription factor IIE subunit 2-like [K03137]
* RAP74 (111025673): transcription initiation factor IIF subunit alpha [K03138]
* 111006053: general transcription factor IIF subunit 2-like [K03139; EC 5.6.2.-]
* 111014025: transcription initiation factor IIF subunit beta [K03139; EC 5.6.2.-]
* 111022945: probable RNA polymerase II transcription factor [K03141]
* GTF2H2 (111024539): general transcription factor IIH subunit 2 [K03142]
* 111012196: RNA polymerase II transcription factor [K03143]
* 111012326: RNA polymerase II transcription factor [K03144]
* XPB1 (111025309): DNA repair helicase XPB1 [K10843; EC 5.6.2.4]
* UVH6 (111018482): DNA repair helicase XPD [K10844; EC 5.6.2.3]
* 111020387: RNA polymerase II transcription factor [K10845]
* CDKD1;3 (111007023): cyclin-dependent kinase D-3 [K02202; EC 2.7.11.22, 2.7.11.23]
* 111007118: uncharacterized protein LOC111007118 [K10842]
* CYCH;1 (111005797): cyclin-H1-1 [K06634]
